Organism: Beta vulgaris subsp. vulgaris
Source: MapMan bin assignment (MapMan store resource 534)

Genes assigned to this bin (1):
- bv7_176880_osta

MapMan bin: Protein homeostasis > ubiquitin-proteasome system > ubiquitin-fold protein deconjugation > UFM deconjugation > UFM1-specific protease
Identifier: 19.2.3.4.1
Parent bin: Protein homeostasis > ubiquitin-proteasome system > ubiquitin-fold protein deconjugation > UFM deconjugation
